Organism: Bombus impatiens. Proteins placed by automatic annotation (unreviewed entries).

Sub-pathway: FMN from riboflavin (ATP route)
Step 1 of 1: riboflavin kinase (EC 2.7.1.26). Genes: LOC100743496 (A0A6P3DV43)
  riboflavin + ATP = FMN + ADP + H(+) [RHEA:14357]

Pathway: FMN biosynthesis (cofactor biosynthesis) in Bombus impatiens.
